A KEGG organism pathway
Organism: Lactiplantibacillus brownii (Prokaryotes > Bacteria > Bacilli > Lactiplantibacillus)
Projected from a reference pathway through KEGG orthologs, so not all of it need apply to this organism.
Only part of this genome's gene assignments is listed here.

Reaction sequence 1 (genes listed for only part of it)
(1) L-Aspartate => 4-Phospho-L-aspartate. ATP + L-Aspartate <=> ADP + 4-Phospho-L-aspartate (R00480, EC 2.7.2.4). Catalysed by aspartate kinase: thrA1 (MH1LPH_07910), thrA2 (MH1LPH_18390).
(2) 4-Phospho-L-aspartate => L-Aspartate 4-semialdehyde. L-Aspartate 4-semialdehyde + Orthophosphate + NADP+ <=> 4-Phospho-L-aspartate + NADPH + H+ (R02291, EC 1.2.1.11). Catalysed by aspartate-semialdehyde dehydrogenase: asd2 (MH1LPH_19670).
(3) L-Aspartate 4-semialdehyde => (2S,4S)-4-Hydroxy-2,3,4,5-tetrahydrodipicolinate. L-Aspartate 4-semialdehyde + Pyruvate <=> (2S,4S)-4-Hydroxy-2,3,4,5-tetrahydrodipicolinate + H2O (R10147, EC 4.3.3.7). Catalysed by 4-hydroxy-tetrahydrodipicolinate synthase: dapA_1 (MH1LPH_15730), dapA_2 (MH1LPH_20920).
(4) (2S,4S)-4-Hydroxy-2,3,4,5-tetrahydrodipicolinate => 2,3,4,5-Tetrahydrodipicolinate. 2,3,4,5-Tetrahydrodipicolinate + NAD+ + H2O <=> (2S,4S)-4-Hydroxy-2,3,4,5-tetrahydrodipicolinate + NADH + H+ (R04198, EC 1.17.1.8). Catalysed by 4-hydroxy-tetrahydrodipicolinate reductase: dapB (MH1LPH_14290). Alternatively: 2,3,4,5-Tetrahydrodipicolinate + NADP+ + H2O <=> (2S,4S)-4-Hydroxy-2,3,4,5-tetrahydrodipicolinate + NADPH + H+ (R04199, EC 1.17.1.8). Catalysed by 4-hydroxy-tetrahydrodipicolinate reductase: dapB.
(5) 2,3,4,5-Tetrahydrodipicolinate => N-Acetyl-L-2-amino-6-oxopimelate. 2,3,4,5-Tetrahydrodipicolinate + Acetyl-CoA + H2O <=> N-Acetyl-L-2-amino-6-oxopimelate + CoA (R04364, EC 2.3.1.89). Catalysed by tetrahydrodipicolinate N-acetyltransferase: dapH (MH1LPH_17610).
(6) N-Acetyl-L-2-amino-6-oxopimelate => N6-Acetyl-LL-2,6-diaminoheptanedioate. Reaction R04467.
(7) N6-Acetyl-LL-2,6-diaminoheptanedioate <=> LL-2,6-Diaminoheptanedioate. Reaction R02733.
(8) LL-2,6-Diaminoheptanedioate <=> meso-2,6-Diaminoheptanedioate (R02735, EC 5.1.1.7). Catalysed by diaminopimelate epimerase: dapF (MH1LPH_16210).
(9) meso-2,6-Diaminoheptanedioate => L-Lysine. meso-2,6-Diaminoheptanedioate <=> L-Lysine + CO2 (R00451, EC 4.1.1.20). Catalysed by diaminopimelate decarboxylase: lysA (MH1LPH_13060).

Reaction sequence 2 (genes listed for only part of it)
(1) L-Aspartate => 4-Phospho-L-aspartate. Reaction R00480 (thrA1, thrA2), as in step 1 of reaction sequence 1.
(2) 4-Phospho-L-aspartate => L-Aspartate 4-semialdehyde. Reaction R02291 (asd2), as in step 2 of reaction sequence 1.
(3) L-Aspartate 4-semialdehyde => (2S,4S)-4-Hydroxy-2,3,4,5-tetrahydrodipicolinate. Reaction R10147 (dapA_1, dapA_2), as in step 3 of reaction sequence 1.
(4) (2S,4S)-4-Hydroxy-2,3,4,5-tetrahydrodipicolinate => 2,3,4,5-Tetrahydrodipicolinate. Reaction R04198 (dapB), as in step 4 of reaction sequence 1. Alternatively: Reaction R04199 (dapB), as in step 4 of reaction sequence 1.
(5) 2,3,4,5-Tetrahydrodipicolinate => N-Succinyl-2-L-amino-6-oxoheptanedioate. Reaction R04365.
(6) N-Succinyl-2-L-amino-6-oxoheptanedioate <=> N-Succinyl-LL-2,6-diaminoheptanedioate. N-Succinyl-LL-2,6-diaminoheptanedioate + 2-Oxoglutarate <=> N-Succinyl-2-L-amino-6-oxoheptanedioate + L-Glutamate (R04475, EC 2.6.1.17). Catalysed by acetylornithine/N-succinyldiaminopimelate aminotransferase: argD (MH1LPH_04170).
(7) N-Succinyl-LL-2,6-diaminoheptanedioate => LL-2,6-Diaminoheptanedioate. N-Succinyl-LL-2,6-diaminoheptanedioate + H2O <=> Succinate + LL-2,6-Diaminoheptanedioate (R02734, EC 3.5.1.18). Catalysed by succinyl-diaminopimelate desuccinylase: dapE2 (MH1LPH_22440), dapE1_1 (MH1LPH_23460), dapE1_2 (MH1LPH_26070).
(8) LL-2,6-Diaminoheptanedioate <=> meso-2,6-Diaminoheptanedioate. Reaction R02735 (dapF), as in step 8 of reaction sequence 1.
(9) meso-2,6-Diaminoheptanedioate => L-Lysine. Reaction R00451 (lysA), as in step 9 of reaction sequence 1.

Further reactions
* 2-Oxoadipate <=> L-2-Aminoadipate. L-2-Aminoadipate + 2-Oxoglutarate <=> 2-Oxoadipate + L-Glutamate (R01939, EC 2.6.1.39). Catalysed by 2-aminoadipate transaminase: MH1LPH_25240.
* meso-2,6-Diaminoheptanedioate => UDP-N-acetylmuramoyl-L-alanyl-gamma-D-glutamyl-meso-2,6-diaminopimelate. ATP + UDP-N-acetylmuramoyl-L-alanyl-D-glutamate + meso-2,6-Diaminoheptanedioate <=> ADP + Orthophosphate + UDP-N-acetylmuramoyl-L-alanyl-gamma-D-glutamyl-meso-2,6-diaminopimelate (R02788, EC 6.3.2.13). Catalysed by UDP-N-acetylmuramoyl-L-alanyl-D-glutamate--2,6-diaminopimelate ligase: murE (MH1LPH_07900).
* UDP-N-acetylmuramoyl-L-alanyl-gamma-D-glutamyl-meso-2,6-diaminopimelate => UDP-N-acetylmuramoyl-L-alanyl-D-glutamyl-6-carboxy-L-lysyl-D-alanyl-D-alanine. ATP + UDP-N-acetylmuramoyl-L-alanyl-gamma-D-glutamyl-meso-2,6-diaminopimelate + D-Alanyl-D-alanine <=> ADP + Orthophosphate + UDP-N-acetylmuramoyl-L-alanyl-D-glutamyl-6-carboxy-L-lysyl-D-alanyl-D-alanine (R04617, EC 6.3.2.10). Catalysed by UDP-N-acetylmuramoyl-tripeptide--D-alanyl-D-alanine ligase: murF (MH1LPH_04070).
* L-Homoserine <=> L-Aspartate 4-semialdehyde. L-Homoserine + NAD+ <=> L-Aspartate 4-semialdehyde + NADH + H+ (R01773, EC 1.1.1.3). Catalysed by homoserine dehydrogenase: hom2 (MH1LPH_04460), hom1 (MH1LPH_19420).
* L-Homoserine <=> L-Aspartate 4-semialdehyde. L-Homoserine + NADP+ <=> L-Aspartate 4-semialdehyde + NADPH + H+ (R01775, EC 1.1.1.3). Catalysed by homoserine dehydrogenase: hom2, hom1.

The pathway described above: Lysine biosynthesis - Lactiplantibacillus brownii
KEGG pathway lbs00300
Class: Metabolism > Amino acid metabolism

Modules complete in this genome
* Lysine biosynthesis, acetyl-DAP pathway, aspartate => lysine (M00525)
